EMBL GEMs Bhargavaea cecembensis DSE10: Glycerophospholipid metabolism
Organism: Bhargavaea cecembensis DSE10
81 reactions and 13 genes.
The model file names no subsystems; reactions are grouped by the subsystem or pathway that their identifiers have in BiGG, VMH, KEGG or MetaCyc, so a group may be only a fragment of its pathway.

1. Acyl-(acyl carrier protein):phosphate acyltransferase (C12:0)
   Dodecanoyl-ACP (n-C12:0ACP) + H+ + Phosphate -> Acyl carrier protein + Dodecanoly-phosphate (n-C12:0)  (cytosol)
   Genes: WP_008297243.1

2. Acyl-phosphate:glycerol-3-phosphate acyltransferase (C12:0)
   Dodecanoly-phosphate (n-C12:0) + Glycerol 3-phosphate -> 1-dodecanoyl-sn-glycerol 3-phosphate + H+ + Phosphate  (cytosol)
   Genes: WP_008299349.1

3. 1-tetradecanoyl-sn-glycerol 3-phosphate O-acyltransferase (n-C12:0), EC 2.3.1.51
   1-dodecanoyl-sn-glycerol 3-phosphate + Dodecanoyl-ACP (n-C12:0ACP) -> Acyl carrier protein + 1,2-didodecanoyl-sn-glycerol 3-phosphate  (cytosol)
   Genes: WP_008298399.1

4. CDP-diacylglycerol synthetase (n-C12:0), EC 2.7.7.41
   CTP + H+ + 1,2-didodecanoyl-sn-glycerol 3-phosphate -> CDP-1,2-didodecanoylglycerol + Diphosphate  (cytosol)
   Genes: WP_035002109.1

5. Phosphatidylserine syntase (n-C12:0), EC 2.7.8.8
   CDP-1,2-didodecanoylglycerol + L-Serine -> CMP + H+ + Phosphatidylserine (didodecanoyl, n-C12:0)  (cytosol)

6. Phosphatidylserine decarboxylase (n-C12:0), EC 4.1.1.65
   H+ + Phosphatidylserine (didodecanoyl, n-C12:0) -> CO2 + Phosphatidylethanolamine (didodecanoyl, n-C12:0)  (cytosol)

7. Acyl-(acyl carrier protein):phosphate acyltransferase (C14:0)
   H+ + Myristoyl-ACP (n-C14:0ACP) + Phosphate -> Acyl carrier protein + Tetradecanoyl-phosphate (n-C14:0)  (cytosol)
   Genes: WP_008297243.1

8. Acyl-phosphate:glycerol-3-phosphate acyltransferase (C14:0)
   Glycerol 3-phosphate + Tetradecanoyl-phosphate (n-C14:0) -> 1-tetradecanoyl-sn-glycerol 3-phosphate + H+ + Phosphate  (cytosol)
   Genes: WP_008299349.1

9. 1-tetradecanoyl-sn-glycerol 3-phosphate O-acyltransferase (n-C14:0), EC 2.3.1.51
   1-tetradecanoyl-sn-glycerol 3-phosphate + Myristoyl-ACP (n-C14:0ACP) -> Acyl carrier protein + 1,2-ditetradecanoyl-sn-glycerol 3-phosphate  (cytosol)
   Genes: WP_008298399.1

10. CDP-diacylglycerol synthetase (n-C14:0), EC 2.7.7.41
   CTP + H+ + 1,2-ditetradecanoyl-sn-glycerol 3-phosphate -> CDP-1,2-ditetradecanoylglycerol + Diphosphate  (cytosol)
   Genes: WP_035002109.1

11. Phosphatidylserine syntase (n-C14:0)
   CDP-1,2-ditetradecanoylglycerol + L-Serine -> CMP + H+ + Phosphatidylserine (ditetradecanoyl, n-C14:0)  (cytosol)

12. Phosphatidylserine decarboxylase (n-C14:0)
   H+ + Phosphatidylserine (ditetradecanoyl, n-C14:0) -> CO2 + Phosphatidylethanolamine (ditetradecanoyl, n-C14:0)  (cytosol)

13. Acyl-(acyl carrier protein):phosphate acyltransferase (C14:1)
   H+ + Phosphate + Cis-tetradec-7-enoyl-[acyl-carrier protein] (n-C14:1) -> Acyl carrier protein + Tetradecanoyl-phosphate (n-C14:1)  (cytosol)
   Genes: WP_008297243.1

14. Acyl-phosphate:glycerol-3-phosphate acyltransferase (C14:1)
   Glycerol 3-phosphate + Tetradecanoyl-phosphate (n-C14:1) -> 1-tetradec-7-enoyl-sn-glycerol 3-phosphate + H+ + Phosphate  (cytosol)
   Genes: WP_008299349.1

15. 1-tetradec-7-enoyl-sn-glycerol 3-phosphate O-acyltransferase (n-C14:1), EC 2.3.1.51
   1-tetradec-7-enoyl-sn-glycerol 3-phosphate + Cis-tetradec-7-enoyl-[acyl-carrier protein] (n-C14:1) -> Acyl carrier protein + 1,2-ditetradec-7-enoyl-sn-glycerol 3-phosphate  (cytosol)

16. Acyl-(acyl carrier protein):phosphate acyltransferase (C16:0)
   H+ + Palmitoyl-ACP (n-C16:0ACP) + Phosphate -> Acyl carrier protein + Hexadecanoyl-phosphate (n-C16:0)  (cytosol)
   Genes: WP_008297243.1

17. Acyl-phosphate:glycerol-3-phosphate acyltransferase (C16:0)
   Glycerol 3-phosphate + Hexadecanoyl-phosphate (n-C16:0) -> 1-hexadecanoyl-sn-glycerol 3-phosphate + H+ + Phosphate  (cytosol)
   Genes: WP_008299349.1

18. 1-hexadecanoyl-sn-glycerol 3-phosphate O-acyltransferase (n-C16:0), EC 2.3.1.51
   1-hexadecanoyl-sn-glycerol 3-phosphate + Palmitoyl-ACP (n-C16:0ACP) -> Acyl carrier protein + 1,2-dihexadecanoyl-sn-glycerol 3-phosphate  (cytosol)
   Genes: WP_008297018.1 or WP_008298399.1

19. CDP-diacylglycerol synthetase (n-C16:0), EC 2.7.7.41
   CTP + H+ + 1,2-dihexadecanoyl-sn-glycerol 3-phosphate -> CDP-1,2-dihexadecanoylglycerol + Diphosphate  (cytosol)
   Genes: WP_035002109.1

20. Phosphatidylserine syntase (n-C16:0), EC 2.7.8.8
   CDP-1,2-dihexadecanoylglycerol + L-Serine -> CMP + H+ + Phosphatidylserine (dihexadecanoyl, n-C16:0)  (cytosol)

21. Phosphatidylserine decarboxylase (n-C16:0), EC 4.1.1.65
   H+ + Phosphatidylserine (dihexadecanoyl, n-C16:0) -> CO2 + Phosphatidylethanolamine (dihexadecanoyl, n-C16:0)  (cytosol)

22. Acyl-(acyl carrier protein):phosphate acyltransferase (C16:1)
   H+ + Cis-hexadec-9-enoyl-[acyl-carrier protein] (n-C16:1) + Phosphate -> Acyl carrier protein + Hexadecanoyl-phosphate (n-C16:1)  (cytosol)
   Genes: WP_008297243.1

23. Acyl-phosphate:glycerol-3-phosphate acyltransferase (C16:1)
   Glycerol 3-phosphate + Hexadecanoyl-phosphate (n-C16:1) -> 1-hexadec-9-enoyl-sn-glycerol 3-phosphate + H+ + Phosphate  (cytosol)
   Genes: WP_008299349.1

24. 1-hexadec-7-enoyl-sn-glycerol 3-phosphate O-acyltransferase (n-C16:1), EC 2.3.1.51
   1-hexadec-9-enoyl-sn-glycerol 3-phosphate + Cis-hexadec-9-enoyl-[acyl-carrier protein] (n-C16:1) -> Acyl carrier protein + 1,2-dihexadec-9-enoyl-sn-glycerol 3-phosphate  (cytosol)
   Genes: WP_008297018.1 or WP_008298399.1

25. CDP-diacylglycerol synthetase (n-C16:1), EC 2.7.7.41
   CTP + H+ + 1,2-dihexadec-9-enoyl-sn-glycerol 3-phosphate -> CDP-1,2-dihexadec-9-enoylglycerol + Diphosphate  (cytosol)
   Genes: WP_035002109.1

26. Phosphatidylglycerol synthase (n-C16:1), EC 2.7.8.5
   CDP-1,2-dihexadec-9-enoylglycerol + Glycerol 3-phosphate -> CMP + H+ + Phosphatidylglycerophosphate (dihexadec-9-enoyl, n-C16:1)  (cytosol)

27. Phosphatidylglycerol phosphate phosphatase (n-C16:1), EC 3.1.3.27
   H2O + Phosphatidylglycerophosphate (dihexadec-9-enoyl, n-C16:1) -> Phosphatidylglycerol (dihexadec-9-enoyl, n-C16:1) + Phosphate  (cytosol)

28. Acyl-(acyl carrier protein):phosphate acyltransferase (C18:0)
   H+ + Octadecanoyl-ACP (n-C18:0ACP) + Phosphate -> Acyl carrier protein + Octadecanoyl-phosphate (n-C18:0)  (cytosol)
   Genes: WP_008297243.1

29. Acyl-phosphate:glycerol-3-phosphate acyltransferase (C18:0)
   Glycerol 3-phosphate + Octadecanoyl-phosphate (n-C18:0) -> 1-octadecanoyl-sn-glycerol 3-phosphate + H+ + Phosphate  (cytosol)
   Genes: WP_008299349.1

30. 1-octadecanoyl-sn-glycerol 3-phosphate O-acyltransferase (n-C18:0), EC 2.3.1.51
   1-octadecanoyl-sn-glycerol 3-phosphate + Octadecanoyl-ACP (n-C18:0ACP) -> Acyl carrier protein + 1,2-dioctadecanoyl-sn-glycerol 3-phosphate  (cytosol)
   Genes: WP_008297018.1 or WP_008298399.1

31. CDP-diacylglycerol synthetase (n-C18:0), EC 2.7.7.41
   CTP + H+ + 1,2-dioctadecanoyl-sn-glycerol 3-phosphate -> CDP-1,2-dioctadecanoylglycerol + Diphosphate  (cytosol)
   Genes: WP_035002109.1

32. Phosphatidylserine syntase (n-C18:0), EC 2.7.8.8
   CDP-1,2-dioctadecanoylglycerol + L-Serine -> CMP + H+ + Phosphatidylserine (dioctadecanoyl, n-C18:0)  (cytosol)

33. Phosphatidylserine decarboxylase (n-C18:0), EC 4.1.1.65
   H+ + Phosphatidylserine (dioctadecanoyl, n-C18:0) -> CO2 + Phosphatidylethanolamine (dioctadecanoyl, n-C18:0)  (cytosol)

34. Acyl-(acyl carrier protein):phosphate acyltransferase (C18:1)
   H+ + Cis-octadec-11-enoyl-[acyl-carrier protein] (n-C18:1) + Phosphate -> Acyl carrier protein + Octadecanoyl-phosphate (n-C18:1)  (cytosol)
   Genes: WP_008297243.1

35. Acyl-phosphate:glycerol-3-phosphate acyltransferase (C18:1)
   Glycerol 3-phosphate + Octadecanoyl-phosphate (n-C18:1) -> 1-octadec-11-enoyl-sn-glycerol 3-phosphate + H+ + Phosphate  (cytosol)
   Genes: WP_008299349.1

36. 1-octadec-7-enoyl-sn-glycerol 3-phosphate O-acyltransferase (n-C18:1), EC 2.3.1.51
   1-octadec-11-enoyl-sn-glycerol 3-phosphate + Cis-octadec-11-enoyl-[acyl-carrier protein] (n-C18:1) -> Acyl carrier protein + 1,2-dioctadec-11-enoyl-sn-glycerol 3-phosphate  (cytosol)
   Genes: WP_008297018.1 or WP_008298399.1

37. CDP-diacylglycerol synthetase (n-C18:1), EC 2.7.7.41
   CTP + H+ + 1,2-dioctadec-11-enoyl-sn-glycerol 3-phosphate -> CDP-1,2-dioctadec-11-enoylglycerol + Diphosphate  (cytosol)
   Genes: WP_035002109.1

38. Phosphatidylserine syntase (n-C18:1), EC 2.7.8.8
   CDP-1,2-dioctadec-11-enoylglycerol + L-Serine -> CMP + H+ + Phosphatidylserine (dioctadec-11-enoyl, n-C18:1)  (cytosol)

39. Phosphatidylserine decarboxylase (n-C18:1), EC 4.1.1.65
   H+ + Phosphatidylserine (dioctadec-11-enoyl, n-C18:1) -> CO2 + Phosphatidylethanolamine (dioctadec-11-enoyl, n-C18:1)  (cytosol)

40. Lysophospholipase L2 (2-acylglycerophosphotidate, n-C14:0), EC 3.1.1.5
   2-tetradecanoyl-sn-glycerol 3-phosphate + H2O -> Glycerol 3-phosphate + 2 H+ + Tetradecanoate (n-C14:0)  (cytosol)

41. Glycerol-3-phosphate acyltransferase (C12:0), EC 2.3.1.15
   Dodecanoyl-ACP (n-C12:0ACP) + Glycerol 3-phosphate -> 1-dodecanoyl-sn-glycerol 3-phosphate + Acyl carrier protein  (cytosol)
   Genes: WP_008297243.1

42. Glycerol-3-phosphate acyltransferase (C14:0), EC 2.3.1.15
   Glycerol 3-phosphate + Myristoyl-ACP (n-C14:0ACP) -> 1-tetradecanoyl-sn-glycerol 3-phosphate + Acyl carrier protein  (cytosol)
   Genes: WP_008297243.1

43. Glycerol-3-phosphate acyltransferase (C16:0), EC 2.3.1.15
   Glycerol 3-phosphate + Palmitoyl-ACP (n-C16:0ACP) -> 1-hexadecanoyl-sn-glycerol 3-phosphate + Acyl carrier protein  (cytosol)
   Genes: WP_008297243.1 or WP_008298346.1

44. Glycerol-3-phosphate acyltransferase (C16:1), EC 2.3.1.15
   Glycerol 3-phosphate + Cis-hexadec-9-enoyl-[acyl-carrier protein] (n-C16:1) -> 1-hexadec-9-enoyl-sn-glycerol 3-phosphate + Acyl carrier protein  (cytosol)
   Genes: WP_008297243.1 or WP_008298346.1

45. Glycerol-3-phosphate acyltransferase (C18:0), EC 2.3.1.15
   Glycerol 3-phosphate + Octadecanoyl-ACP (n-C18:0ACP) -> 1-octadecanoyl-sn-glycerol 3-phosphate + Acyl carrier protein  (cytosol)
   Genes: WP_008297243.1 or WP_008298346.1

46. Glycerol-3-phosphate acyltransferase (C18:1), EC 2.3.1.15
   Glycerol 3-phosphate + Cis-octadec-11-enoyl-[acyl-carrier protein] (n-C18:1) -> 1-octadec-11-enoyl-sn-glycerol 3-phosphate + Acyl carrier protein  (cytosol)
   Genes: WP_008297243.1 or WP_008298346.1

47. Glycerol-3-phosphate dehydrogenase (NAD), EC 1.1.1.94
   Glycerol 3-phosphate + NAD+ <-> Dihydroxyacetone phosphate + H+ + NADH  (cytosol)
   Genes: WP_008297013.1 or WP_008297994.1

48. Glycerol 3 phosphate dehydrogenase  menaquinone 7
   Glycerol 3-phosphate + Menaquinone 7 -> Dihydroxyacetone phosphate + Menaquinol 7  (cytosol)
   Genes: WP_008297092.1

49. Lysophospholipase L2 (2-acylglycerophosphotidate, n-C14:1), EC 3.1.1.5
   2-tetradec-7-enoyl-sn-glycerol 3-phosphate + H2O -> Glycerol 3-phosphate + 2 H+ + Tetradecenoate (n-C14:1)  (cytosol)

50. 2-acyl-glycerophospho-ethanolamine acyltransferase (n-C14:1)
   2-Acyl-sn-glycero-3-phosphoethanolamine (n-C14:1) + ATP + Tetradecenoate (n-C14:1) -> AMP + Phosphatidylethanolamine (ditetradec-7-enoyl, n-C14:1) + Diphosphate  (cytosol)

51. Lysophospholipase L2 (2-acylglycerophosphotidate, n-C16:1)
   2-hexadec-9-enoyl-sn-glycerol 3-phosphate + H2O -> Glycerol 3-phosphate + 2 H+ + Hexadecenoate (n-C16:1)  (cytosol)

52. 2-acyl-glycerophospho-ethanolamine acyltransferase (n-C16:1)
   2-Acyl-sn-glycero-3-phosphoethanolamine (n-C16:1) + ATP + Hexadecenoate (n-C16:1) -> AMP + Phosphatidylethanolamine (dihexadec-9enoyl, n-C16:1) + Diphosphate  (cytosol)

53. Lysophospholipase L2 (2-acylglycerophosphotidate, n-C18:0), EC 3.1.1.5
   2-octadecanoyl-sn-glycerol 3-phosphate + H2O -> Glycerol 3-phosphate + 2 H+ + Octadecanoate (n-C18:0)  (cytosol)

54. Lysophospholipase L2 (2-acylglycerophosphotidate, n-C18:1)
   2-octadec-11-enoyl-sn-glycerol 3-phosphate + H2O -> Glycerol 3-phosphate + 2 H+ + Octadecenoate (n-C18:1)  (cytosol)

55. Lysophospholipase L2 (2-acylglycerophosphoethanolamine, n-C18:1)
   2-Acyl-sn-glycero-3-phosphoethanolamine (n-C18:1) + H2O -> Sn-Glycero-3-phosphoethanolamine + H+ + Octadecenoate (n-C18:1)  (cytosol)

56. Glycerophosphodiester phosphodiesterase (Glycerophosphoethanolamine), EC 3.1.4.46
   Sn-Glycero-3-phosphoethanolamine + H2O -> Ethanolamine + Glycerol 3-phosphate + H+  (cytosol)
   Genes: WP_008296553.1 or WP_008297372.1 or WP_008298270.1 or WP_081607076.1

57. Lysophospholipase L2 (2-acylglycerophosphoglycerol, n-C16:1)
   2-Acyl-sn-glycero-3-phosphoglycerol (n-C16:1) + H2O -> Glycerophosphoglycerol + H+ + Hexadecenoate (n-C16:1)  (cytosol)

58. Glycerophosphodiester phosphodiesterase (Glycerophosphoglycerol), EC 3.1.4.46
   Glycerophosphoglycerol + H2O -> Glycerol + Glycerol 3-phosphate + H+  (cytosol)
   Genes: WP_008296553.1 or WP_008297372.1 or WP_081607076.1

59. Phospholipase A1 (phosphatidate, n-C14:0) (periplasm), EC 3.1.1.32
   H2O + 1,2-ditetradecanoyl-sn-glycerol 3-phosphate -> 2-tetradecanoyl-sn-glycerol 3-phosphate + Tetradecanoate (n-C14:0)  (periplasm)

60. Phospholipase A1 (phosphatidate, n-C14:1) (periplasm), EC 3.1.1.32
   H2O + 1,2-ditetradec-7-enoyl-sn-glycerol 3-phosphate -> 2-tetradec-7-enoyl-sn-glycerol 3-phosphate + Tetradecenoate (n-C14:1)  (periplasm)

61. Phospholipase A1 (phosphatidate, n-C16:1) (periplasm)
   H2O + 1,2-dihexadec-9-enoyl-sn-glycerol 3-phosphate -> 2-hexadec-9-enoyl-sn-glycerol 3-phosphate + Hexadecenoate (n-C16:1)  (periplasm)

62. Phospholipase A1 (phosphatidate, n-C18:0) (periplasm), EC 3.1.1.32
   H2O + 1,2-dioctadecanoyl-sn-glycerol 3-phosphate -> 2-octadecanoyl-sn-glycerol 3-phosphate + Octadecanoate (n-C18:0)  (periplasm)

63. Phospholipase A1 (phosphatidate, n-C18:1) (periplasm)
   H2O + 1,2-dioctadec-11-enoyl-sn-glycerol 3-phosphate -> 2-octadec-11-enoyl-sn-glycerol 3-phosphate + Octadecenoate (n-C18:1)  (periplasm)

64. Phospholipase A1 (phosphatidylethanolamine, n-C14:1) (periplasm)
   H2O + Phosphatidylethanolamine (ditetradec-7-enoyl, n-C14:1) -> 2-Acyl-sn-glycero-3-phosphoethanolamine (n-C14:1) + H+ + Tetradecenoate (n-C14:1)  (periplasm)

65. Phospholipase A1 (phosphatidylethanolamine, n-C16:1) (periplasm)
   H2O + Phosphatidylethanolamine (dihexadec-9enoyl, n-C16:1) -> 2-Acyl-sn-glycero-3-phosphoethanolamine (n-C16:1) + H+ + Hexadecenoate (n-C16:1)  (periplasm)

66. Phospholipase A1 (phosphatidylethanolamine, n-C18:1) (periplasm)
   H2O + Phosphatidylethanolamine (dioctadec-11-enoyl, n-C18:1) -> 2-Acyl-sn-glycero-3-phosphoethanolamine (n-C18:1) + H+ + Octadecenoate (n-C18:1)  (periplasm)

67. Phospholipase A1 (phosphatidylglycerol, n-C16:1) (periplasm)
   H2O + Phosphatidylglycerol (dihexadec-9-enoyl, n-C16:1) -> 2-Acyl-sn-glycero-3-phosphoglycerol (n-C16:1) + H+ + Hexadecenoate (n-C16:1)  (periplasm)

68. Phospholipase A2 (phosphatidate, n-C12:0) (periplasm), EC 3.1.1.4
   H2O + 1,2-didodecanoyl-sn-glycerol 3-phosphate -> 1-dodecanoyl-sn-glycerol 3-phosphate + Dodecanoate (n-C12:0) + H+  (periplasm)

69. Lysophospholipase L1 (2-acylglycerophosphotidate, n-C12:0) (periplasm), EC 3.1.1.5
   1-dodecanoyl-sn-glycerol 3-phosphate + H2O -> Dodecanoate (n-C12:0) + Glycerol 3-phosphate + H+  (periplasm)

70. Phospholipase A2 (phosphatidate, n-C16:0) (periplasm), EC 3.1.1.4
   H2O + 1,2-dihexadecanoyl-sn-glycerol 3-phosphate -> 1-hexadecanoyl-sn-glycerol 3-phosphate + H+ + Hexadecanoate (n-C16:0)  (periplasm)

71. Lysophospholipase L1 (2-acylglycerophosphotidate, n-C16:0) (periplasm), EC 3.1.1.5
   1-hexadecanoyl-sn-glycerol 3-phosphate + H2O -> Glycerol 3-phosphate + H+ + Hexadecanoate (n-C16:0)  (periplasm)

72. Phospholipase A2 (phosphatidate, n-C18:0) (periplasm), EC 3.1.1.4
   H2O + 1,2-dioctadecanoyl-sn-glycerol 3-phosphate -> 1-octadecanoyl-sn-glycerol 3-phosphate + H+ + Octadecanoate (n-C18:0)  (periplasm)

73. Lysophospholipase L1 (2-acylglycerophosphotidate, n-C18:0) (periplasm), EC 3.1.1.5
   1-octadecanoyl-sn-glycerol 3-phosphate + H2O -> Glycerol 3-phosphate + H+ + Octadecanoate (n-C18:0)  (periplasm)

74. Phospholipase A2 (phosphatidylethanolamine, n-C12:0) (periplasm)
   H2O + Phosphatidylethanolamine (didodecanoyl, n-C12:0) -> 1-Acyl-sn-glycero-3-phosphoethanolamine (n-C12:0) + Dodecanoate (n-C12:0) + H+  (periplasm)

75. Lysophospholipase L1 (2-acylglycerophosphoethanolamine, n-C12:0) (periplasm)
   1-Acyl-sn-glycero-3-phosphoethanolamine (n-C12:0) + H2O -> Dodecanoate (n-C12:0) + Sn-Glycero-3-phosphoethanolamine + H+  (periplasm)

76. Phospholipase A2 (phosphatidylethanolamine, n-C14:0) (periplasm)
   H2O + Phosphatidylethanolamine (ditetradecanoyl, n-C14:0) -> 1-Acyl-sn-glycero-3-phosphoethanolamine (n-C14:0) + H+ + Tetradecanoate (n-C14:0)  (periplasm)

77. Lysophospholipase L1 (2-acylglycerophosphoethanolamine, n-C14:0) (periplasm)
   1-Acyl-sn-glycero-3-phosphoethanolamine (n-C14:0) + H2O -> Sn-Glycero-3-phosphoethanolamine + H+ + Tetradecanoate (n-C14:0)  (periplasm)

78. Phospholipase A2 (phosphatidylethanolamine, n-C16:0) (periplasm)
   H2O + Phosphatidylethanolamine (dihexadecanoyl, n-C16:0) -> 1-Acyl-sn-glycero-3-phosphoethanolamine (n-C16:0) + H+ + Hexadecanoate (n-C16:0)  (periplasm)

79. Lysophospholipase L1 (2-acylglycerophosphoethanolamine, n-C16:0) (periplasm)
   1-Acyl-sn-glycero-3-phosphoethanolamine (n-C16:0) + H2O -> Sn-Glycero-3-phosphoethanolamine + H+ + Hexadecanoate (n-C16:0)  (periplasm)

80. Phospholipase A2 (phosphatidylethanolamine, n-C18:0) (periplasm)
   H2O + Phosphatidylethanolamine (dioctadecanoyl, n-C18:0) -> 1-Acyl-sn-glycero-3-phosphoethanolamine (n-C18:0) + H+ + Octadecanoate (n-C18:0)  (periplasm)

81. Lysophospholipase L1 (2-acylglycerophosphoethanolamine, n-C18:0) (periplasm)
   1-Acyl-sn-glycero-3-phosphoethanolamine (n-C18:0) + H2O -> Sn-Glycero-3-phosphoethanolamine + H+ + Octadecanoate (n-C18:0)  (periplasm)